RNA biosynthesis > transcriptional regulation > transcription factor (ELF3)
Lupinus albus, MapMan bin assignment (PLAZA 5.0)

Identifier: 15.5.27
Parent bin: RNA biosynthesis > transcriptional regulation

Genes assigned to this bin (4):
Lalb_Chr22g0355951, Lalb_Chr23g0267721, Lalb_Chr25g0280481, Lalb_Chr25g0280491
